# Bola2-ps1
Organism: Rattus norvegicus (translated from human by orthology)
Identifier: A0A8I6AEV8

Regulation collected from pathway and interaction resources:
- A0A0G2JSI8 regulates transcription of Bola2-ps1 [HTRIdb; PMID 20610535]
- Foxp3 regulates transcription of Bola2-ps1 [HTRIdb; PMID 20554955]
- Binding partners, no direction known: Glrx3 [HINT, HuRI; PMID 27519415, 33961781]